Fatty acid beta-oxidation in Thiocapsa roseopersicina

Class: Lipid metabolism. Proteins placed by automatic annotation (unreviewed entries).

Member: long-chain-acyl-CoA dehydrogenase (EC 1.3.8.8); medium-chain acyl-CoA dehydrogenase (EC 1.3.8.7). Genes: SAMN05421783_101438 (A0A1H2QWZ7)
  a long-chain 2,3-saturated fatty acyl-CoA + oxidized [electron-transfer flavoprotein] + H(+) = a long-chain (2E)-enoyl-CoA + reduced [electron-transfer flavoprotein] [RHEA:17721]
  a medium-chain 2,3-saturated fatty acyl-CoA + oxidized [electron-transfer flavoprotein] + H(+) = a medium-chain (2E)-enoyl-CoA + reduced [electron-transfer flavoprotein] [RHEA:14477]
Member: 3-hydroxyacyl-CoA dehydrogenase (EC 1.1.1.35). Genes: SAMN05421783_101436 (A0A1H2QV40)
  a (3S)-3-hydroxyacyl-CoA + NAD(+) = a 3-oxoacyl-CoA + NADH + H(+) [RHEA:22432]
